Acetyl-CoA biosynthesis in Marinobacterium lutimaris

Class: Metabolic intermediate biosynthesis. Proteins placed by automatic annotation (unreviewed entries).

Sub-pathway: acetyl-CoA from acetate
Step 1 of 2: acetate kinase (EC 2.7.2.1). Genes: ackA (SAMN05444390_103521, A0A1H6CHP7)
  acetate + ATP = acetyl phosphate + ADP [RHEA:11352]
Step 2 of 2: phosphate acetyltransferase (EC 2.3.1.8). Genes: SAMN05444390_104176 (A0A1H6CUC9)
  acetyl-CoA + phosphate = acetyl phosphate + CoA [RHEA:19521]
